Pentose and glucuronate interconversions - Micromonospora cynarisoli HUAS LYJ1
KEGG pathway mcyn00040
Organism: Micromonospora cynarisoli HUAS LYJ1
The steps and any description are KEGG's general ones. This genome's genes are matched to them by orthology.
Only part of this genome's gene assignments is listed here.
Class: Metabolism > Carbohydrate metabolism

## Reactions
* D-Xylulose <=> D-Xylulose 5-phosphate. ATP + D-Xylulose <=> ADP + D-Xylulose 5-phosphate (R01639, EC 2.7.1.17). Catalysed by xylulokinase: xylB (Q2K16_14165), xylB (Q2K16_32875).
